# Solute transport > carrier-mediated transport > MFS superfamily > MFS-type solute transporter

Organism: Arabidopsis thaliana
Source: MapMan bin assignment (Mercator4 X4, Ensembl Plants 39)

Genes assigned to this bin (2):
- AT2G18590 (Major facilitator superfamily protein)
- AT5G10190 (Major facilitator superfamily protein)

Identifier: 24.2.2.16
Parent bin: Solute transport > carrier-mediated transport > MFS superfamily
